D-alanine biosynthesis in Candidatus Contendobacter odensis Run_B_J11

Class: Amino-acid biosynthesis. Proteins placed by automatic annotation (unreviewed entries).

Sub-pathway: D-alanine from L-alanine
Step 1 of 1: alanine racemase (EC 5.1.1.1). Genes: alr (BN874_460058, A0A7U7GDN7)
  L-alanine = D-alanine [RHEA:20249]
